Alanine and aspartate metabolism in Lachnospiraceae nov ERR1022429
Subsystem of AGORA2 Lachnospiraceae nov ERR1022429, a genome-scale metabolic model of Lachnospiraceae nov ERR1022429, version 2.01. It holds 9 reactions and 17 genes.
Reactions are grouped by the subsystem they have in other AGORA2 strains.

1. Alanine dehydrogenase (EC 1.4.1.1)
   L-alanine + H2O + NAD+ ⇌ H+ + NADH + Ammonium + Pyruvate  (cytoplasm)
   Genes: ERR1022429.contigs.RAST.CDS.2761

2. Alanine Racemase, EC 5.1.1.1
   L-alanine ⇌ D-alanine  (cytoplasm)
   Genes: ERR1022429.contigs.RAST.CDS.4407 or ERR1022429.contigs.RAST.CDS.3778

3. D-alanine--D-alanine ligase (EC 6.3.2.4)
   2 D-alanine + ATP → ADP + D-Alanyl-D-alanine + H+ + phosphate  (cytoplasm)

4. Argininosuccinate Lyase, EC 4.3.2.1
   N(omega)-(L-Arginino)succinate ⇌ L-arginine + Fumarate  (cytoplasm)
   Genes: ERR1022429.contigs.RAST.CDS.3974

5. Argininosuccinate Synthase, EC 6.3.4.5
   L-aspartate + ATP + L-citrulline → AMP + N(omega)-(L-Arginino)succinate + H+ + Diphosphate  (cytoplasm)
   Genes: ERR1022429.contigs.RAST.CDS.3975

6. Asparagine Synthase (Glutamine-Hydrolysing), EC 6.3.5.4
   L-aspartate + ATP + L-glutamine + H2O → AMP + L-asparagine + L-glutamate + H+ + Diphosphate  (cytoplasm)
   Genes: ERR1022429.contigs.RAST.CDS.4401 or ERR1022429.contigs.RAST.CDS.1016

7. L-Asparagine Amidohydrolase / Cyanoamino Acid Metabolism / Nitrogen Metabolism Ec:3.5.1.1 Ec:3.5.1.38
   L-asparagine + H2O → L-aspartate + Ammonium  (cytoplasm)
   Genes: ERR1022429.contigs.RAST.CDS.3399

8. asparagine synthetase, EC 6.3.1.1
   L-aspartate + ATP + Ammonium → AMP + L-asparagine + H+ + Diphosphate  (cytoplasm)
   Genes: ERR1022429.contigs.RAST.CDS.4630

9. Aspartate Transaminase, EC 2.6.1.1
   2-Oxoglutarate + L-aspartate ⇌ L-glutamate + Oxaloacetate  (cytoplasm)
   Genes: ERR1022429.contigs.RAST.CDS.2050 or ERR1022429.contigs.RAST.CDS.1694 or ERR1022429.contigs.RAST.CDS.3756 or ERR1022429.contigs.RAST.CDS.1327 or ERR1022429.contigs.RAST.CDS.4166 or ERR1022429.contigs.RAST.CDS.2861 or ERR1022429.contigs.RAST.CDS.432 or ERR1022429.contigs.RAST.CDS.2626